AGORA2 Merdibacter massiliensis Marseille P3254: Propanoate metabolism
Organism: Merdibacter massiliensis Marseille P3254
4 reactions and 4 genes.
Reactions are grouped by the subsystem they have in other AGORA2 strains.

reaction | equation | compartment | EC | gene rule | PMID
AACOAT: Acetoacetyl Coenzyme A:Acetate Coa-Transferase | Acetoacetate + ATP + CoA → Acetoacetyl-CoA + AMP + Diphosphate | cytoplasm | 6.2.1.16 | unknown gene and BQ9859_RS02625 | -
OBTFL: 2-Oxobutanoate formate lyase | 2-Oxobutanoate + CoA → Formate + Propanoyl-CoA | cytoplasm | 2.3.1.54 | BQ9859_RS08805 | -
PTA2: Phosphate acetyltransferase | phosphate + Propanoyl-CoA → CoA + Propanoyl phosphate | cytoplasm | 2.3.1.8 | BQ9859_RS02990 | -
PPAKr: Propionate kinase | ADP + Propanoyl phosphate ⇌ ATP + Propionate | cytoplasm | 2.7.2.1 | BQ9859_RS00195 | -